Carubv10017779m.g targets (part 2 of 2)
Capsella rubella, PlantRegMap

Method: promoter motif matches that lie in conserved elements or pass the FunTFBS conservation filter

Targets with a motif in a conserved element, continued:
Carubv10011063m.g, Carubv10011065m.g, Carubv10011067m.g, Carubv10011083m.g, Carubv10011096m.g, Carubv10011102m.g, Carubv10011107m.g, Carubv10011109m.g, Carubv10011121m.g, Carubv10011135m.g, Carubv10011138m.g, Carubv10011144m.g, Carubv10011153m.g, Carubv10011162m.g, Carubv10011175m.g, Carubv10011190m.g, Carubv10011191m.g, Carubv10011203m.g, Carubv10011207m.g, Carubv10011226m.g, Carubv10011229m.g, Carubv10011297m.g, Carubv10011334m.g, Carubv10011340m.g, Carubv10011344m.g,
Carubv10011350m.g, Carubv10011354m.g, Carubv10011371m.g, Carubv10011375m.g, Carubv10011378m.g, Carubv10011392m.g, Carubv10011394m.g, Carubv10011418m.g, Carubv10011429m.g, Carubv10011434m.g, Carubv10011439m.g, Carubv10011468m.g, Carubv10011476m.g, Carubv10011481m.g, Carubv10011490m.g, Carubv10011493m.g, Carubv10011502m.g, Carubv10011550m.g, Carubv10011561m.g, Carubv10011587m.g, Carubv10011590m.g, Carubv10011596m.g, Carubv10011611m.g, Carubv10011644m.g, Carubv10011656m.g,
Carubv10011663m.g, Carubv10011677m.g, Carubv10011730m.g, Carubv10011781m.g, Carubv10011796m.g, Carubv10011802m.g, Carubv10011806m.g, Carubv10011808m.g, Carubv10011846m.g, Carubv10011851m.g, Carubv10011859m.g, Carubv10011881m.g, Carubv10011885m.g, Carubv10011892m.g, Carubv10011906m.g, Carubv10011917m.g, Carubv10011925m.g, Carubv10011949m.g, Carubv10011953m.g, Carubv10011963m.g, Carubv10011979m.g, Carubv10011995m.g, Carubv10011999m.g, Carubv10012002m.g, Carubv10012004m.g,
Carubv10012007m.g, Carubv10012013m.g, Carubv10012041m.g, Carubv10012072m.g, Carubv10012075m.g, Carubv10012089m.g, Carubv10012092m.g, Carubv10012122m.g, Carubv10012133m.g, Carubv10012134m.g, Carubv10012141m.g, Carubv10012166m.g, Carubv10012172m.g, Carubv10012187m.g, Carubv10012188m.g, Carubv10012223m.g, Carubv10012243m.g, Carubv10012258m.g, Carubv10012263m.g, Carubv10012274m.g, Carubv10012286m.g, Carubv10012328m.g, Carubv10012336m.g, Carubv10012346m.g, Carubv10012358m.g,
Carubv10012360m.g, Carubv10012375m.g, Carubv10012409m.g, Carubv10012411m.g, Carubv10012447m.g, Carubv10012456m.g, Carubv10012464m.g, Carubv10012467m.g, Carubv10012475m.g, Carubv10012483m.g, Carubv10012494m.g, Carubv10012515m.g, Carubv10012516m.g, Carubv10012524m.g, Carubv10012540m.g, Carubv10012550m.g, Carubv10012551m.g, Carubv10012555m.g, Carubv10012574m.g, Carubv10012598m.g, Carubv10012602m.g, Carubv10012610m.g, Carubv10012614m.g, Carubv10012617m.g, Carubv10012624m.g,
Carubv10012625m.g, Carubv10012659m.g, Carubv10012675m.g, Carubv10012721m.g, Carubv10012723m.g, Carubv10012729m.g, Carubv10012732m.g, Carubv10012792m.g, Carubv10012802m.g, Carubv10012803m.g, Carubv10012806m.g, Carubv10012810m.g, Carubv10012816m.g, Carubv10012824m.g, Carubv10012828m.g, Carubv10012830m.g, Carubv10012836m.g, Carubv10012838m.g, Carubv10012841m.g, Carubv10012843m.g, Carubv10012869m.g, Carubv10012889m.g, Carubv10012895m.g, Carubv10012904m.g, Carubv10012915m.g,
Carubv10012922m.g, Carubv10012932m.g, Carubv10012957m.g, Carubv10012967m.g, Carubv10012971m.g, Carubv10012974m.g, Carubv10012975m.g, Carubv10012979m.g, Carubv10013001m.g, Carubv10013003m.g, Carubv10013009m.g, Carubv10013014m.g, Carubv10013017m.g, Carubv10013071m.g, Carubv10013076m.g, Carubv10013095m.g, Carubv10013100m.g, Carubv10013102m.g, Carubv10013115m.g, Carubv10013116m.g, Carubv10013123m.g, Carubv10013131m.g, Carubv10013139m.g, Carubv10013149m.g, Carubv10013171m.g,
Carubv10013175m.g, Carubv10013183m.g, Carubv10013197m.g, Carubv10013211m.g, Carubv10013230m.g, Carubv10013235m.g, Carubv10013250m.g, Carubv10013253m.g, Carubv10013255m.g, Carubv10013259m.g, Carubv10013277m.g, Carubv10013280m.g, Carubv10013295m.g, Carubv10013302m.g, Carubv10013310m.g, Carubv10013317m.g, Carubv10013319m.g, Carubv10013321m.g, Carubv10013325m.g, Carubv10013335m.g, Carubv10013354m.g, Carubv10013366m.g, Carubv10013368m.g, Carubv10013369m.g, Carubv10013376m.g,
Carubv10013377m.g, Carubv10013401m.g, Carubv10013454m.g, Carubv10013468m.g, Carubv10013512m.g, Carubv10013525m.g, Carubv10013526m.g, Carubv10013535m.g, Carubv10013543m.g, Carubv10013549m.g, Carubv10013559m.g, Carubv10013569m.g, Carubv10013585m.g, Carubv10013611m.g, Carubv10013616m.g, Carubv10013641m.g, Carubv10013665m.g, Carubv10013666m.g, Carubv10013687m.g, Carubv10013722m.g, Carubv10013726m.g, Carubv10013748m.g, Carubv10013782m.g, Carubv10013808m.g, Carubv10013839m.g,
Carubv10013842m.g, Carubv10013846m.g, Carubv10013852m.g, Carubv10013860m.g, Carubv10013901m.g, Carubv10013909m.g, Carubv10013925m.g, Carubv10013935m.g, Carubv10013939m.g, Carubv10013950m.g, Carubv10013961m.g, Carubv10013964m.g, Carubv10013987m.g, Carubv10013993m.g, Carubv10013998m.g, Carubv10014019m.g, Carubv10014029m.g, Carubv10014036m.g, Carubv10014043m.g, Carubv10014053m.g, Carubv10014074m.g, Carubv10014078m.g, Carubv10014086m.g, Carubv10014101m.g, Carubv10014115m.g,
Carubv10014119m.g, Carubv10014129m.g, Carubv10014134m.g, Carubv10014135m.g, Carubv10014136m.g, Carubv10014143m.g, Carubv10014147m.g, Carubv10014151m.g, Carubv10014167m.g, Carubv10014175m.g, Carubv10014190m.g, Carubv10014195m.g, Carubv10014206m.g, Carubv10014214m.g, Carubv10014226m.g, Carubv10014237m.g, Carubv10014265m.g, Carubv10014277m.g, Carubv10014278m.g, Carubv10014280m.g, Carubv10014295m.g, Carubv10014301m.g, Carubv10014306m.g, Carubv10014314m.g, Carubv10014321m.g,
Carubv10014336m.g, Carubv10014341m.g, Carubv10014354m.g, Carubv10014376m.g, Carubv10014407m.g, Carubv10014418m.g, Carubv10014419m.g, Carubv10014426m.g, Carubv10014434m.g, Carubv10014443m.g, Carubv10014451m.g, Carubv10014470m.g, Carubv10014471m.g, Carubv10014475m.g, Carubv10014495m.g, Carubv10014503m.g, Carubv10014537m.g, Carubv10014538m.g, Carubv10014539m.g, Carubv10014549m.g, Carubv10014550m.g, Carubv10014573m.g, Carubv10014577m.g, Carubv10014578m.g, Carubv10014591m.g,
Carubv10014603m.g, Carubv10014628m.g, Carubv10014638m.g, Carubv10014644m.g, Carubv10014660m.g, Carubv10014673m.g, Carubv10014697m.g, Carubv10014699m.g, Carubv10014706m.g, Carubv10014710m.g, Carubv10014720m.g, Carubv10014760m.g, Carubv10014812m.g, Carubv10014825m.g, Carubv10014835m.g, Carubv10014836m.g, Carubv10014845m.g, Carubv10014847m.g, Carubv10014859m.g, Carubv10014866m.g, Carubv10014875m.g, Carubv10014888m.g, Carubv10014895m.g, Carubv10014900m.g, Carubv10014925m.g,
Carubv10014927m.g, Carubv10014928m.g, Carubv10014933m.g, Carubv10014965m.g, Carubv10014969m.g, Carubv10014977m.g, Carubv10015027m.g, Carubv10015040m.g, Carubv10015044m.g, Carubv10015052m.g, Carubv10015073m.g, Carubv10015076m.g, Carubv10015096m.g, Carubv10015099m.g, Carubv10015104m.g, Carubv10015108m.g, Carubv10015115m.g, Carubv10015134m.g, Carubv10015136m.g, Carubv10015141m.g, Carubv10015152m.g, Carubv10015158m.g, Carubv10015162m.g, Carubv10015185m.g, Carubv10015186m.g,
Carubv10015193m.g, Carubv10015211m.g, Carubv10015215m.g, Carubv10015222m.g, Carubv10015223m.g, Carubv10015226m.g, Carubv10015234m.g, Carubv10015255m.g, Carubv10015283m.g, Carubv10015302m.g, Carubv10015320m.g, Carubv10015346m.g, Carubv10015352m.g, Carubv10015364m.g, Carubv10015369m.g, Carubv10015407m.g, Carubv10015448m.g, Carubv10015450m.g, Carubv10015456m.g, Carubv10015457m.g, Carubv10015463m.g, Carubv10015470m.g, Carubv10015507m.g, Carubv10015522m.g, Carubv10015528m.g,
Carubv10015534m.g, Carubv10015562m.g, Carubv10015576m.g, Carubv10015583m.g, Carubv10015597m.g, Carubv10015613m.g, Carubv10015630m.g, Carubv10015637m.g, Carubv10015668m.g, Carubv10015698m.g, Carubv10015711m.g, Carubv10015712m.g, Carubv10015749m.g, Carubv10015752m.g, Carubv10015756m.g, Carubv10015767m.g, Carubv10015771m.g, Carubv10015814m.g, Carubv10015826m.g, Carubv10015832m.g, Carubv10015836m.g, Carubv10015841m.g, Carubv10015846m.g, Carubv10015859m.g, Carubv10015874m.g,
Carubv10015887m.g, Carubv10015905m.g, Carubv10015913m.g, Carubv10015972m.g, Carubv10015974m.g, Carubv10015978m.g, Carubv10016002m.g, Carubv10016015m.g, Carubv10016025m.g, Carubv10016033m.g, Carubv10016038m.g, Carubv10016049m.g, Carubv10016059m.g, Carubv10016067m.g, Carubv10016068m.g, Carubv10016073m.g, Carubv10016078m.g, Carubv10016080m.g, Carubv10016082m.g, Carubv10016092m.g, Carubv10016106m.g, Carubv10016141m.g, Carubv10016164m.g, Carubv10016180m.g, Carubv10016188m.g,
Carubv10016196m.g, Carubv10016223m.g, Carubv10016224m.g, Carubv10016225m.g, Carubv10016228m.g, Carubv10016230m.g, Carubv10016258m.g, Carubv10016269m.g, Carubv10016270m.g, Carubv10016277m.g, Carubv10016304m.g, Carubv10016315m.g, Carubv10016334m.g, Carubv10016335m.g, Carubv10016347m.g, Carubv10016359m.g, Carubv10016361m.g, Carubv10016369m.g, Carubv10016394m.g, Carubv10016416m.g, Carubv10016443m.g, Carubv10016444m.g, Carubv10016468m.g, Carubv10016471m.g, Carubv10016476m.g,
Carubv10016483m.g, Carubv10016496m.g, Carubv10016520m.g, Carubv10016562m.g, Carubv10016566m.g, Carubv10016569m.g, Carubv10016581m.g, Carubv10016582m.g, Carubv10016587m.g, Carubv10016590m.g, Carubv10016600m.g, Carubv10016611m.g, Carubv10016613m.g, Carubv10016616m.g, Carubv10016620m.g, Carubv10016632m.g, Carubv10016633m.g, Carubv10016654m.g, Carubv10016664m.g, Carubv10016706m.g, Carubv10016719m.g, Carubv10016722m.g, Carubv10016737m.g, Carubv10016748m.g, Carubv10016753m.g,
Carubv10016754m.g, Carubv10016780m.g, Carubv10016783m.g, Carubv10016794m.g, Carubv10016795m.g, Carubv10016802m.g, Carubv10016810m.g, Carubv10016813m.g, Carubv10016818m.g, Carubv10016825m.g, Carubv10016839m.g, Carubv10016840m.g, Carubv10016852m.g, Carubv10016855m.g, Carubv10016859m.g, Carubv10016861m.g, Carubv10016896m.g, Carubv10016897m.g, Carubv10016900m.g, Carubv10016946m.g, Carubv10016953m.g, Carubv10016961m.g, Carubv10016975m.g, Carubv10016990m.g, Carubv10016991m.g,
Carubv10017022m.g, Carubv10017026m.g, Carubv10017027m.g, Carubv10017037m.g, Carubv10017038m.g, Carubv10017066m.g, Carubv10017077m.g, Carubv10017078m.g, Carubv10017101m.g, Carubv10017104m.g, Carubv10017113m.g, Carubv10017115m.g, Carubv10017126m.g, Carubv10017133m.g, Carubv10017149m.g, Carubv10017152m.g, Carubv10017168m.g, Carubv10017171m.g, Carubv10017231m.g, Carubv10017236m.g, Carubv10017254m.g, Carubv10017267m.g, Carubv10017270m.g, Carubv10017279m.g, Carubv10017308m.g,
Carubv10017337m.g, Carubv10017341m.g, Carubv10017344m.g, Carubv10017385m.g, Carubv10017398m.g, Carubv10017408m.g, Carubv10017428m.g, Carubv10017429m.g, Carubv10017433m.g, Carubv10017436m.g, Carubv10017440m.g, Carubv10017470m.g, Carubv10017473m.g, Carubv10017517m.g, Carubv10017549m.g, Carubv10017556m.g, Carubv10017566m.g, Carubv10017579m.g, Carubv10017582m.g, Carubv10017588m.g, Carubv10017604m.g, Carubv10017617m.g, Carubv10017624m.g, Carubv10017640m.g, Carubv10017642m.g,
Carubv10017753m.g, Carubv10017757m.g, Carubv10017785m.g, Carubv10017786m.g, Carubv10017809m.g, Carubv10017817m.g, Carubv10017829m.g, Carubv10017834m.g, Carubv10017853m.g, Carubv10017861m.g, Carubv10017862m.g, Carubv10017880m.g, Carubv10017902m.g, Carubv10017911m.g, Carubv10017931m.g, Carubv10017978m.g, Carubv10018002m.g, Carubv10018005m.g, Carubv10018010m.g, Carubv10018017m.g, Carubv10018036m.g, Carubv10018059m.g, Carubv10018060m.g, Carubv10018068m.g, Carubv10018100m.g,
Carubv10018103m.g, Carubv10018111m.g, Carubv10018154m.g, Carubv10018169m.g, Carubv10018179m.g, Carubv10018191m.g, Carubv10018238m.g, Carubv10018244m.g, Carubv10018262m.g, Carubv10018263m.g, Carubv10018267m.g, Carubv10018271m.g, Carubv10018289m.g, Carubv10018306m.g, Carubv10018326m.g, Carubv10018329m.g, Carubv10018344m.g, Carubv10018363m.g, Carubv10018364m.g, Carubv10018372m.g, Carubv10018391m.g, Carubv10018399m.g, Carubv10018422m.g, Carubv10018430m.g, Carubv10018440m.g,
Carubv10018448m.g, Carubv10018465m.g, Carubv10018480m.g, Carubv10018492m.g, Carubv10018497m.g, Carubv10018506m.g, Carubv10018526m.g, Carubv10018580m.g, Carubv10018586m.g, Carubv10018614m.g, Carubv10018641m.g, Carubv10018642m.g, Carubv10018644m.g, Carubv10018688m.g, Carubv10018689m.g, Carubv10018692m.g, Carubv10018698m.g, Carubv10018699m.g, Carubv10018708m.g, Carubv10018709m.g, Carubv10018759m.g, Carubv10018788m.g, Carubv10018821m.g, Carubv10018851m.g, Carubv10018855m.g,
Carubv10018860m.g, Carubv10018863m.g, Carubv10018879m.g, Carubv10018904m.g, Carubv10018910m.g, Carubv10018949m.g, Carubv10018963m.g, Carubv10018972m.g, Carubv10018975m.g, Carubv10018976m.g, Carubv10018997m.g, Carubv10019016m.g, Carubv10019056m.g, Carubv10019059m.g, Carubv10019065m.g, Carubv10019074m.g, Carubv10019076m.g, Carubv10019107m.g, Carubv10019127m.g, Carubv10019133m.g, Carubv10019137m.g, Carubv10019141m.g, Carubv10019150m.g, Carubv10019163m.g, Carubv10019255m.g,
Carubv10019265m.g, Carubv10019266m.g, Carubv10019267m.g, Carubv10019280m.g, Carubv10019281m.g, Carubv10019295m.g, Carubv10019312m.g, Carubv10019322m.g, Carubv10019339m.g, Carubv10019407m.g, Carubv10019416m.g, Carubv10019443m.g, Carubv10019446m.g, Carubv10019483m.g, Carubv10019484m.g, Carubv10019494m.g, Carubv10019510m.g, Carubv10019512m.g, Carubv10019513m.g, Carubv10019521m.g, Carubv10019526m.g, Carubv10019533m.g, Carubv10019555m.g, Carubv10019565m.g, Carubv10019566m.g,
Carubv10019589m.g, Carubv10019599m.g, Carubv10019629m.g, Carubv10019636m.g, Carubv10019645m.g, Carubv10019648m.g, Carubv10019680m.g, Carubv10019693m.g, Carubv10019701m.g, Carubv10019703m.g, Carubv10019706m.g, Carubv10019717m.g, Carubv10019728m.g, Carubv10019739m.g, Carubv10019752m.g, Carubv10019759m.g, Carubv10019768m.g, Carubv10019769m.g, Carubv10019774m.g, Carubv10019782m.g, Carubv10019802m.g, Carubv10019806m.g, Carubv10019812m.g, Carubv10019821m.g, Carubv10019831m.g,
Carubv10019833m.g, Carubv10019836m.g, Carubv10019844m.g, Carubv10019855m.g, Carubv10019865m.g, Carubv10019894m.g, Carubv10019912m.g, Carubv10019920m.g, Carubv10019934m.g, Carubv10019942m.g, Carubv10019945m.g, Carubv10019960m.g, Carubv10019973m.g, Carubv10019976m.g, Carubv10019988m.g, Carubv10019989m.g, Carubv10019999m.g, Carubv10020006m.g, Carubv10020012m.g, Carubv10020016m.g, Carubv10020019m.g, Carubv10020037m.g, Carubv10020064m.g, Carubv10020084m.g, Carubv10020114m.g,
Carubv10020127m.g, Carubv10020134m.g, Carubv10020140m.g, Carubv10020148m.g, Carubv10020165m.g, Carubv10020203m.g, Carubv10020211m.g, Carubv10020229m.g, Carubv10020238m.g, Carubv10020285m.g, Carubv10020318m.g, Carubv10020336m.g, Carubv10020355m.g, Carubv10020392m.g, Carubv10020443m.g, Carubv10020462m.g, Carubv10020466m.g, Carubv10020477m.g, Carubv10020479m.g, Carubv10020501m.g, Carubv10020555m.g, Carubv10020583m.g, Carubv10020597m.g, Carubv10020601m.g, Carubv10020606m.g,
Carubv10020610m.g, Carubv10020616m.g, Carubv10020655m.g, Carubv10020657m.g, Carubv10020672m.g, Carubv10020674m.g, Carubv10020675m.g, Carubv10020696m.g, Carubv10020748m.g, Carubv10020761m.g, Carubv10020790m.g, Carubv10020794m.g, Carubv10020801m.g, Carubv10020807m.g, Carubv10020822m.g, Carubv10020836m.g, Carubv10020850m.g, Carubv10020878m.g, Carubv10020897m.g, Carubv10020959m.g, Carubv10020960m.g, Carubv10020973m.g, Carubv10020975m.g, Carubv10020990m.g, Carubv10021007m.g,
Carubv10021014m.g, Carubv10021026m.g, Carubv10021029m.g, Carubv10021048m.g, Carubv10021049m.g, Carubv10021053m.g, Carubv10021069m.g, Carubv10021075m.g, Carubv10021076m.g, Carubv10021078m.g, Carubv10021088m.g, Carubv10021099m.g, Carubv10021108m.g, Carubv10021112m.g, Carubv10021147m.g, Carubv10021177m.g, Carubv10021178m.g, Carubv10021190m.g, Carubv10021210m.g, Carubv10021279m.g, Carubv10021323m.g, Carubv10021328m.g, Carubv10021345m.g, Carubv10021384m.g, Carubv10021409m.g,
Carubv10021435m.g, Carubv10021479m.g, Carubv10021480m.g, Carubv10021486m.g, Carubv10021509m.g, Carubv10021515m.g, Carubv10021530m.g, Carubv10021561m.g, Carubv10021581m.g, Carubv10021599m.g, Carubv10021643m.g, Carubv10021649m.g, Carubv10021652m.g, Carubv10021664m.g, Carubv10021686m.g, Carubv10021691m.g, Carubv10021706m.g, Carubv10021716m.g, Carubv10021773m.g, Carubv10021777m.g, Carubv10021805m.g, Carubv10021832m.g, Carubv10021847m.g, Carubv10021873m.g, Carubv10021879m.g,
Carubv10021912m.g, Carubv10021918m.g, Carubv10021939m.g, Carubv10021944m.g, Carubv10021978m.g, Carubv10022002m.g, Carubv10022009m.g, Carubv10022050m.g, Carubv10022055m.g, Carubv10022071m.g, Carubv10022086m.g, Carubv10022096m.g, Carubv10022129m.g, Carubv10022156m.g, Carubv10022158m.g, Carubv10022163m.g, Carubv10022203m.g, Carubv10022207m.g, Carubv10022226m.g, Carubv10022229m.g, Carubv10022235m.g, Carubv10022303m.g, Carubv10022312m.g, Carubv10022321m.g, Carubv10022346m.g,
Carubv10022360m.g, Carubv10022361m.g, Carubv10022362m.g, Carubv10022376m.g, Carubv10022386m.g, Carubv10022387m.g, Carubv10022405m.g, Carubv10022427m.g, Carubv10022432m.g, Carubv10022458m.g, Carubv10022488m.g, Carubv10022495m.g, Carubv10022501m.g, Carubv10022505m.g, Carubv10022506m.g, Carubv10022511m.g, Carubv10022522m.g, Carubv10022533m.g, Carubv10022534m.g, Carubv10022548m.g, Carubv10022552m.g, Carubv10022553m.g, Carubv10022569m.g, Carubv10022571m.g, Carubv10022593m.g,
Carubv10022609m.g, Carubv10022612m.g, Carubv10022623m.g, Carubv10022663m.g, Carubv10022720m.g, Carubv10022725m.g, Carubv10022727m.g, Carubv10022737m.g, Carubv10022742m.g, Carubv10022755m.g, Carubv10022785m.g, Carubv10022814m.g, Carubv10022827m.g, Carubv10022838m.g, Carubv10022845m.g, Carubv10022847m.g, Carubv10022849m.g, Carubv10022856m.g, Carubv10022866m.g, Carubv10022886m.g, Carubv10022909m.g, Carubv10022910m.g, Carubv10022920m.g, Carubv10022925m.g, Carubv10022932m.g,
Carubv10022954m.g, Carubv10022975m.g, Carubv10022982m.g, Carubv10022989m.g, Carubv10023015m.g, Carubv10023025m.g, Carubv10023026m.g, Carubv10023052m.g, Carubv10023065m.g, Carubv10023079m.g, Carubv10023088m.g, Carubv10023131m.g, Carubv10023134m.g, Carubv10023154m.g, Carubv10023155m.g, Carubv10023172m.g, Carubv10023187m.g, Carubv10023189m.g, Carubv10023202m.g, Carubv10023204m.g, Carubv10023224m.g, Carubv10023232m.g, Carubv10023260m.g, Carubv10023272m.g, Carubv10023283m.g,
Carubv10023302m.g, Carubv10023321m.g, Carubv10023330m.g, Carubv10023345m.g, Carubv10023347m.g, Carubv10023361m.g, Carubv10023372m.g, Carubv10023386m.g, Carubv10023390m.g, Carubv10023391m.g, Carubv10023400m.g, Carubv10023406m.g, Carubv10023410m.g, Carubv10023418m.g, Carubv10023419m.g, Carubv10023424m.g, Carubv10023446m.g, Carubv10023459m.g, Carubv10023465m.g, Carubv10023490m.g, Carubv10023502m.g, Carubv10023524m.g, Carubv10023533m.g, Carubv10023536m.g, Carubv10023550m.g,
Carubv10023563m.g, Carubv10023580m.g, Carubv10023595m.g, Carubv10023602m.g, Carubv10023617m.g, Carubv10023623m.g, Carubv10023630m.g, Carubv10023682m.g, Carubv10023744m.g, Carubv10023775m.g, Carubv10023793m.g, Carubv10023796m.g, Carubv10023797m.g, Carubv10023830m.g, Carubv10023832m.g, Carubv10023852m.g, Carubv10023869m.g, Carubv10023894m.g, Carubv10023910m.g, Carubv10023911m.g, Carubv10023912m.g, Carubv10023918m.g, Carubv10023938m.g, Carubv10023968m.g, Carubv10024002m.g,
Carubv10024020m.g, Carubv10024030m.g, Carubv10024041m.g, Carubv10024048m.g, Carubv10024053m.g, Carubv10024095m.g, Carubv10024113m.g, Carubv10024140m.g, Carubv10024158m.g, Carubv10024162m.g, Carubv10024179m.g, Carubv10024243m.g, Carubv10024245m.g, Carubv10024248m.g, Carubv10024259m.g, Carubv10024264m.g, Carubv10024269m.g, Carubv10024293m.g, Carubv10024300m.g, Carubv10024323m.g, Carubv10024325m.g, Carubv10024326m.g, Carubv10024327m.g, Carubv10024361m.g, Carubv10024367m.g,
Carubv10024396m.g, Carubv10024410m.g, Carubv10024481m.g, Carubv10024526m.g, Carubv10024579m.g, Carubv10024585m.g, Carubv10024609m.g, Carubv10024627m.g, Carubv10024630m.g, Carubv10024708m.g, Carubv10024717m.g, Carubv10024719m.g, Carubv10024738m.g, Carubv10024743m.g, Carubv10024747m.g, Carubv10024753m.g, Carubv10024766m.g, Carubv10024776m.g, Carubv10024791m.g, Carubv10024817m.g, Carubv10024829m.g, Carubv10024840m.g, Carubv10024848m.g, Carubv10024870m.g, Carubv10024874m.g,
Carubv10024876m.g, Carubv10024895m.g, Carubv10024925m.g, Carubv10024935m.g, Carubv10024940m.g, Carubv10024941m.g, Carubv10024975m.g, Carubv10024985m.g, Carubv10024988m.g, Carubv10024992m.g, Carubv10025002m.g, Carubv10025033m.g, Carubv10025047m.g, Carubv10025050m.g, Carubv10025072m.g, Carubv10025092m.g, Carubv10025099m.g, Carubv10025124m.g, Carubv10025130m.g, Carubv10025149m.g, Carubv10025175m.g, Carubv10025182m.g, Carubv10025194m.g, Carubv10025215m.g, Carubv10025224m.g,
Carubv10025225m.g, Carubv10025234m.g, Carubv10025249m.g, Carubv10025271m.g, Carubv10025275m.g, Carubv10025278m.g, Carubv10025307m.g, Carubv10025314m.g, Carubv10025336m.g, Carubv10025350m.g, Carubv10025373m.g, Carubv10025376m.g, Carubv10025392m.g, Carubv10025439m.g, Carubv10025444m.g, Carubv10025445m.g, Carubv10025485m.g, Carubv10025487m.g, Carubv10025508m.g, Carubv10025521m.g, Carubv10025523m.g, Carubv10025559m.g, Carubv10025564m.g, Carubv10025584m.g, Carubv10025588m.g,
Carubv10025602m.g, Carubv10025612m.g, Carubv10025638m.g, Carubv10025646m.g, Carubv10025657m.g, Carubv10025659m.g, Carubv10025671m.g, Carubv10025684m.g, Carubv10025704m.g, Carubv10025705m.g, Carubv10025732m.g, Carubv10025745m.g, Carubv10025746m.g, Carubv10025749m.g, Carubv10025752m.g, Carubv10025770m.g, Carubv10025775m.g, Carubv10025776m.g, Carubv10025812m.g, Carubv10025821m.g, Carubv10025833m.g, Carubv10025840m.g, Carubv10025857m.g, Carubv10025865m.g, Carubv10025871m.g,
Carubv10025877m.g, Carubv10025903m.g, Carubv10025912m.g, Carubv10025932m.g, Carubv10025935m.g, Carubv10025939m.g, Carubv10025955m.g, Carubv10025970m.g, Carubv10025986m.g, Carubv10025988m.g, Carubv10025994m.g, Carubv10025995m.g, Carubv10026012m.g, Carubv10026017m.g, Carubv10026021m.g, Carubv10026028m.g, Carubv10026030m.g, Carubv10026038m.g, Carubv10026043m.g, Carubv10026048m.g, Carubv10026049m.g, Carubv10026061m.g, Carubv10026073m.g, Carubv10026080m.g, Carubv10026083m.g,
Carubv10026095m.g, Carubv10026101m.g, Carubv10026107m.g, Carubv10026127m.g, Carubv10026137m.g, Carubv10026146m.g, Carubv10026161m.g, Carubv10026168m.g, Carubv10026179m.g, Carubv10026180m.g, Carubv10026181m.g, Carubv10026208m.g, Carubv10026217m.g, Carubv10026220m.g, Carubv10026247m.g, Carubv10026280m.g, Carubv10026281m.g, Carubv10026296m.g, Carubv10026327m.g, Carubv10026340m.g, Carubv10026377m.g, Carubv10026435m.g, Carubv10026449m.g, Carubv10026452m.g, Carubv10026455m.g,
Carubv10026459m.g, Carubv10026463m.g, Carubv10026476m.g, Carubv10026477m.g, Carubv10026480m.g, Carubv10026498m.g, Carubv10026509m.g, Carubv10026515m.g, Carubv10026528m.g, Carubv10026540m.g, Carubv10026578m.g, Carubv10026581m.g, Carubv10026597m.g, Carubv10026599m.g, Carubv10026607m.g, Carubv10026609m.g, Carubv10026614m.g, Carubv10026619m.g, Carubv10026620m.g, Carubv10026643m.g, Carubv10026653m.g, Carubv10026666m.g, Carubv10026683m.g, Carubv10026690m.g, Carubv10026699m.g,
Carubv10026710m.g, Carubv10026721m.g, Carubv10026736m.g, Carubv10026762m.g, Carubv10026786m.g, Carubv10026801m.g, Carubv10026808m.g, Carubv10026826m.g, Carubv10026864m.g, Carubv10026881m.g, Carubv10026891m.g, Carubv10026892m.g, Carubv10026898m.g, Carubv10026908m.g, Carubv10026910m.g, Carubv10026911m.g, Carubv10026920m.g, Carubv10026963m.g, Carubv10026968m.g, Carubv10026978m.g, Carubv10026984m.g, Carubv10026993m.g, Carubv10027016m.g, Carubv10027039m.g, Carubv10027041m.g,
Carubv10027046m.g, Carubv10027060m.g, Carubv10027070m.g, Carubv10027073m.g, Carubv10027119m.g, Carubv10027152m.g, Carubv10027156m.g, Carubv10027178m.g, Carubv10027189m.g, Carubv10027212m.g, Carubv10027221m.g, Carubv10027243m.g, Carubv10027246m.g, Carubv10027249m.g, Carubv10027267m.g, Carubv10027274m.g, Carubv10027290m.g, Carubv10027291m.g, Carubv10027319m.g, Carubv10027320m.g, Carubv10027333m.g, Carubv10027341m.g, Carubv10027344m.g, Carubv10027355m.g, Carubv10027419m.g,
Carubv10027427m.g, Carubv10027440m.g, Carubv10027500m.g, Carubv10027518m.g, Carubv10027519m.g, Carubv10027535m.g, Carubv10027541m.g, Carubv10027543m.g, Carubv10027588m.g, Carubv10027623m.g, Carubv10027630m.g, Carubv10027635m.g, Carubv10027672m.g, Carubv10027688m.g, Carubv10027700m.g, Carubv10027706m.g, Carubv10027708m.g, Carubv10027725m.g, Carubv10027740m.g, Carubv10027741m.g, Carubv10027763m.g, Carubv10027807m.g, Carubv10027842m.g, Carubv10027847m.g, Carubv10027849m.g,
Carubv10027851m.g, Carubv10027865m.g, Carubv10027882m.g, Carubv10027923m.g, Carubv10027930m.g, Carubv10027936m.g, Carubv10027938m.g, Carubv10027999m.g, Carubv10028054m.g, Carubv10028061m.g, Carubv10028071m.g, Carubv10028096m.g, Carubv10028102m.g, Carubv10028109m.g, Carubv10028169m.g, Carubv10028185m.g, Carubv10028193m.g, Carubv10028215m.g, Carubv10028245m.g, Carubv10028248m.g, Carubv10028258m.g, Carubv10028333m.g, Carubv10028356m.g, Carubv10028367m.g, Carubv10028376m.g,
Carubv10028379m.g, Carubv10028389m.g, Carubv10028433m.g, Carubv10028441m.g, Carubv10028457m.g, Carubv10028472m.g, Carubv10028502m.g, Carubv10028507m.g, Carubv10028562m.g, Carubv10028564m.g, Carubv10028568m.g, Carubv10028570m.g, Carubv10028574m.g, Carubv10028578m.g, Carubv10028591m.g, Carubv10028592m.g, Carubv10028608m.g, Carubv10028616m.g, Carubv10028655m.g
